Organism: Physcomitrium patens
Source: MapMan bin assignment (MapMan 3, cosmoss V1.6)

Genes assigned to this bin (5):
Pp1s55_261V6.1 Pp1s155_27V6.1 Pp1s160_1V6.1 Pp1s55_261V6.2 Pp1s8_130V6.1

MapMan bin: amino acid metabolism > synthesis > aromatic aa > tyrosine > prephenate dehydrogenase
Identifier: 13.1.6.4.2
Parent bin: amino acid metabolism > synthesis > aromatic aa > tyrosine
